MapMan bin: RNA processing > pre-mRNA splicing > U6-associated LSm accessory ribonucleoprotein complex > component LSm1
Species: Oryza sativa ssp. japonica
Database: MapMan bin assignment (PLAZA 5.0)
Identifier: 16.2.3.1
Parent bin: RNA processing > pre-mRNA splicing > U6-associated LSm accessory ribonucleoprotein complex

Genes assigned to this bin (1):
- LOC4335963 (sm-like protein LSM1B)
